# RNA processing > RNA homeostasis > secretory ribonuclease activities > T2-type RNase (RNS)

Organism: Beta vulgaris subsp. vulgaris
Source: MapMan bin assignment (MapMan store resource 534)

Genes assigned to this bin (9):
bv6_153830_pdmn, bv6_153810_mtwr, bv5_113230_gneu, bv6_153850_hphz, bv5_119090_hyjc, bv6_153860_zgjk, bv6_153800_fcxt, bv6_153820_zsne, bv6_153870_tcqf

Identifier: 16.4.8.1
Parent bin: RNA processing > RNA homeostasis > secretory ribonuclease activities
